Adenosylcobalamin biosynthesis in Mycobacterium talmoniae

Class: Cofactor biosynthesis. Proteins placed by automatic annotation (unreviewed entries).

Sub-pathway: cob(II)yrinate a,c-diamide from precorrin-2 (aerobic route)
Step 9 of 10: hydrogenobyrinic acid a,c-diamide synthase (glutamine-hydrolyzing) (EC 6.3.5.9). Genes: cobB (BKN37_21020, A0A1S1NGP9)
  hydrogenobyrinate + 2 L-glutamine + 2 ATP + 2 H2O = hydrogenobyrinate a,c-diamide + 2 L-glutamate + 2 ADP + 2 phosphate + 2 H(+) [RHEA:12544]

Sub-pathway: adenosylcobalamin from cob(II)yrinate a,c-diamide
Step 2 of 7: corrinoid adenosyltransferase (EC 2.5.1.17). Genes: BKN37_26705 (A0A1S1MMN5)
  2 cob(II)alamin + reduced [electron-transfer flavoprotein] + 2 ATP = 2 adenosylcob(III)alamin + 2 triphosphate + oxidized [electron-transfer flavoprotein] + 3 H(+) [RHEA:28671]
  2 cob(II)yrinate a,c diamide + reduced [electron-transfer flavoprotein] + 2 ATP = 2 adenosylcob(III)yrinate a,c-diamide + 2 triphosphate + oxidized [electron-transfer flavoprotein] + 3 H(+) [RHEA:11528]
Step 5 of 7: adenosylcobinamide-phosphate guanylyltransferase (EC 2.7.7.62); adenosylcobinamide kinase (EC 2.7.1.156). Genes: BKN37_12870 (A0A1S1NDV3)
  adenosylcob(III)inamide phosphate + GTP + H(+) = adenosylcob(III)inamide-GDP + diphosphate [RHEA:22712]
  adenosylcob(III)inamide + GTP = adenosylcob(III)inamide phosphate + GDP + H(+) [RHEA:15765]
  adenosylcob(III)inamide + ATP = adenosylcob(III)inamide phosphate + ADP + H(+) [RHEA:15769]

Not placed at a step:
Other members. Genes: BKN37_04030 (A0A1S1NIN1), BKN37_04015 (A0A1S1NMA9), BKN37_04020 (A0A1S1NNH5), BKN37_04025 (A0A1S1NQL6), cobQ (BKN37_01560, A0A1S1NQL7), BKN37_04035 (A0A1S1NS59)
